One subsystem of phaeogem Ectocarpus subulatus, a genome-scale metabolic model of Ectocarpus subulatus: 6 reactions and 28 genes.

1. 1-phosphatidyl-1D-myo-inositol-3,4,5-trisphosphate 3-phosphohydrolase
   1-phosphatidyl-1D-myo-inositol 3,4,5-trisphosphate + H2O => a 1-phosphatidyl-1D-myo-inositol 4,5-bisphosphate + phosphate  (cytosol)
   Genes: (EsuBft374_11) or (EsuBft374_7) or (EsuBft374_7 and EsuBft374_11) or (EsuBft374_6) or (EsuBft1114_4)

2. IP3 phosphatase
   a 1-phosphatidyl-1D-myo-inositol 4,5-bisphosphate + H2O => a 1-phosphatidyl-1D-myo-inositol 4-phosphate + phosphate  (cytosol)
   Genes: (EsuBft301_13) or (EsuBft100_8) or (EsuBft245_7) or (EsuBft1506_5) or (EsuBft250_4) or (EsuBft87_26) or (EsuBft1171_4) or (EsuBft422_4) or (EsuBft844_5 and EsuBft3168_2) or (EsuBft245_7 and EsuBft1171_4) or (EsuBft407_9)

3. 1-phosphatidyl-1D-myo-inositol-3,4,5-trisphosphate 5-phosphohydrolase
   1-phosphatidyl-1D-myo-inositol 3,4,5-trisphosphate + H2O => a 1-phosphatidyl-1D-myo-inositol 3,4-bisphosphate + phosphate  (cytosol)
   Genes: (EsuBft374_11) or (EsuBft1506_5) or (EsuBft374_7 and EsuBft374_11) or (EsuBft87_26)

4. 1-phosphatidyl-1D-myo-inositol-3,4-bisphosphate 4-phosphohydrolase
   a 1-phosphatidyl-1D-myo-inositol 3,4-bisphosphate + H2O => a 1-phosphatidyl-1D-myo-inositol 3-phosphate + phosphate  (cytosol)
   Genes: EsuBft238_3

5. 1-phosphatidyl-1D-myo-inositol-3-phosphate 3-phosphohydrolase
   a 1-phosphatidyl-1D-myo-inositol 3-phosphate + H2O => a 1-phosphatidyl-1D-myo-inositol + phosphate  (cytosol)
   Genes: (EsuBft100_8) or (EsuBft525_19) or (EsuBft139_8) or (EsuBft107_6) or (EsuBft875_2) or (EsuBft107_7) or (EsuBft347_4) or (EsuBft72_26) or (EsuBft374_6) or (EsuBft657_8) or (EsuBft815_7) or (EsuBft415_7) or (EsuBft453_15) or (EsuBft374_11) or (EsuBft657_7)

6. RXN-10947
   a 1-phosphatidyl-1D-myo-inositol 3,4-bisphosphate + H2O => a 1-phosphatidyl-1D-myo-inositol 4-phosphate + phosphate  (cytosol)
   Genes: (EsuBft374_7) or (EsuBft374_11) or (EsuBft374_6) or (EsuBft374_7 and EsuBft374_11) or (EsuBft1114_4)

Subsystem: 3-phosphoinositide degradation